A KEGG organism pathway
Organism: Herpailurus yagouaroundi (jaguarundi) (Eukaryotes > Animals > Mammals > Carnivora)
Projected from a reference pathway through KEGG orthologs, so not all of it need apply to this organism.

Interactions and regulation (reference wiring, genes placed by orthology)
* The complex of IGF1R + INS activates IRS1 group (IRS1, IRS2, IRS4, 121017634 [IRS3]).
* The complex of IGF1R + INS indirectly activates HRAS group (HRAS, KRAS, NRAS, MRAS, RRAS, RRAS2).
* IRS1 group activates PIK3CD group (PIK3CD, PIK3CB, PIK3CA, PIK3R2, PIK3R1, PIK3R3).
* PIK3CD group activates Phosphatidylinositol-3,4,5-trisphosphate by phosphorylation.
* Phosphatidylinositol-3,4,5-trisphosphate activates PDPK1.
* PDPK1 activates AKT2/AKT3/AKT1 by phosphorylation.
* AKT2/AKT3/AKT1 inhibits the complex of TSC2 + TSC1 by phosphorylation.
* The complex of TSC2 + TSC1 inhibits RHEB.
* RHEB activates the complex of RPTOR + DEPTOR + MTOR + AKT1S1 + MLST8.
* The complex of RPTOR + DEPTOR + MTOR + AKT1S1 + MLST8 activates IGBP1/121014128 [IGBP1] and RPS6KB2/RPS6KB1.
* The complex of RPTOR + DEPTOR + MTOR + AKT1S1 + MLST8 inhibits ULK1/ULK2 and ATG13 by phosphorylation.
* RPS6KB2/RPS6KB1 indirectly inhibits IRS1 group.
* IGBP1/121014128 [IGBP1] activates PPP2CA/PPP2CB.
* PPP2CA/PPP2CB inhibits ULK1/ULK2 by dephosphorylation.
* ULK1/ULK2 activates ATG2A/ATG2B, RB1CC1, ATG13, BECN2/BECN1, AMBRA1 and SMCR8 by phosphorylation.
* ULK1/ULK2 activates ATG14.
* ULK1/ULK2 binds ATG101.
* ATG13 activates ATG9B/ATG9A, ATG14 and VMP1.
* ATG13 binds RB1CC1 and ATG101.
* RB1CC1 activates ATG16L1/ATG16L2.
* VMP1 activates BECN2/BECN1.
* BECN2/BECN1 activates NRBF2 and PIK3C3.
* NRBF2 activates PIK3C3.
* PIK3C3 activates 1-Phosphatidyl-D-myo-inositol by phosphorylation.
* ATG14 activates NRBF2.
* ATG14 binds BECN2/BECN1.
* ATG2A/ATG2B binds WIPI1 group (WIPI1, WIPI2, WDR45B, WDR45).
* WIPI1 group activates ATG16L1/ATG16L2.
* AMBRA1 activates BECN2/BECN1 by phosphorylation.
* AMBRA1 activates TRAF6.
* TRAF6 activates ULK1/ULK2 by ubiquitination.
* HRAS group indirectly activates PDPK1.
* HRAS group activates RAF1.
* RAF1 activates MAP2K1/MAP2K2 by phosphorylation.
* MAP2K1/MAP2K2 activates MAPK3/MAPK1 by phosphorylation.
* MAPK3/MAPK1 activates the complex of TSC2 + TSC1 by phosphorylation.
* PTEN inhibits Phosphatidylinositol-3,4,5-trisphosphate by dephosphorylation.
* DEPTOR inhibits MTOR.
* The complex of TBK1 + TANK activates SMCR8 by phosphorylation.
* The complex of C9orf72 + WDR41 + SMCR8 activates RAB8A/RAB39B.
* RAB8A/RAB39B binds GDP.
* RAB8A/RAB39B binds GTP.
* RAB8A/RAB39B activates SQSTM1.
* RAB1A activates C9orf72.
* C9orf72 binds ULK1/ULK2, ATG13 and RB1CC1.
* HIF1A indirectly activates DDIT4 and BNIP3.
* BNIP3 inhibits RHEB and the complex of BCL2 + BCL2L1.
* The complex of BCL2 + BCL2L1 inhibits BECN2/BECN1.
* DDIT4 activates the complex of TSC2 + TSC1.
* PRKCD activates MAPK9/MAPK10/MAPK8.
* MAPK9/MAPK10/MAPK8 inhibits the complex of BCL2 + BCL2L1 by phosphorylation.
* The complex of RRAGA/121024682 [RRAGA_B] + RRAGC/RRAGD activates the complex of RPTOR + DEPTOR + MTOR + AKT1S1 + MLST8.
* MLST8 binds MTOR.
* CAMKK2 activates PRKAA2/PRKAA1 by phosphorylation.
* PRKAA2/PRKAA1 activates the complex of TSC2 + TSC1 by phosphorylation.
* PRKAA2/PRKAA1 inhibits RPTOR by phosphorylation.
* RPTOR binds MTOR.
* MAP3K7 activates PRKAA2/PRKAA1 by phosphorylation.
* PRKACA/PRKACB inhibits PRKAA2/PRKAA1, ULK1/ULK2, ATG13 and GABARAPL2 group (GABARAPL2, GABARAP, GABARAPL1, MAP1LC3B, MAP1LC3A, MAP1LC3C, 121014983 [MAP1LC]) by phosphorylation.
* PRKACA/PRKACB activates AKT1S1 by phosphorylation.
* AKT1S1 inhibits MTOR and RPTOR.
* ITPR1 inhibits BECN2/BECN1.
* TP53INP2 activates VMP1 and GABARAPL2 group.
* STX17 activates ATG14.
* SUPT20H/121024519 [SUPT20H] activates ATG9B/ATG9A.
* SH3GLB1 activates UVRAG and ATG9B/ATG9A.
* UVRAG indirectly inhibits ATG14.
* UVRAG activates RUBCN and BECN2/BECN1.
* RUBCN indirectly inhibits PIK3C3.
* PRAP1 indirectly activates STK11.
* STK11 activates PRKAA2/PRKAA1 by phosphorylation.
* ERN1 indirectly activates MAPK9/MAPK10/MAPK8.
* EIF2AK3 phosphorylates EIF2S1.
* EIF2AK4 phosphorylates EIF2S1.
* DAPK1/DAPK3/DAPK2 activates BECN2/BECN1 by phosphorylation.
* BAD inhibits the complex of BCL2 + BCL2L1.
* 121010934 [HMGB1] group (121010934 [HMGB1], 121029203 [HMGB1], 121032947 [HMGB1], 121038626 [HMGB1]) activates BECN2/BECN1.
* PIK3R4 activates PIK3C3.
* MTMR3/MTMR4 inhibits 1-Phosphatidyl-1D-myo-inositol 3-phosphate by dephosphorylation.
* 1-Phosphatidyl-1D-myo-inositol 3-phosphate activates WIPI1 group and ZFYVE1.
* MTMR14 inhibits 1-Phosphatidyl-1D-myo-inositol 3-phosphate by dephosphorylation.
* ATG7 activates ATG12 and GABARAPL2 group.
* ATG12 binds ATG5.
* ATG10 activates ATG12.
* ATG16L1/ATG16L2 binds the complex of ATG5 + ATG12.
* RAB33B activates ATG16L1/ATG16L2.
* The complex of ATG12 + ATG5 + ATG16L1/ATG16L2 activates ATG3.
* The complex of ATG12 + ATG5 + ATG16L1/ATG16L2 indirectly activates GABARAPL2 group.
* ATG3 activates GABARAPL2 group.
* PRKCQ indirectly activates GABARAPL2 group.
* ATG4D group (ATG4D, ATG4B, ATG4A, ATG4C) activates GABARAPL2 group.
* CFLAR inhibits ATG3.
* Phosphatidylethanolamine binds GABARAPL2 group.
* GABARAPL2 group binds SQSTM1 group (SQSTM1, NBR1, OPTN, CALCOCO2, TAX1BP1, WDFY3).
* SQSTM1 group binds UBA52 group (UBA52, RPS27A, 121024997 [RP-S27Ae], 121026147 [RP-S27Ae]).
* STX17 binds SNAP29.
* SNAP29 binds VAMP8.
* YKT6 binds SNAP29.
* SNAP29 binds STX7.
* GABARAPL2 group binds EPG5, VPS11 group (VPS11, VPS16, VPS18, VPS33A, VPS39, VPS41), BIRC6 and GORASP2/GORASP1.
* EPG5 binds RAB7A/RAB7B/121034964 [RAB7A].
* GORASP2/GORASP1 binds LAMP2/LAMP1.
* VPS11 group binds RAB7A/RAB7B/121034964 [RAB7A].

Genes
* GABARAPL2 (121009809): gamma-aminobutyric acid receptor-associated protein-like 2 isoform X1 [K08341]
* MAP1LC3B (121009907): microtubule-associated proteins 1A/1B light chain 3B [K10435]
* VPS33A (121010371): vacuolar protein sorting-associated protein 33A isoform X1 [K20182]
* CAMKK2 (121010458): calcium/calmodulin-dependent protein kinase kinase 2 isoform X1 [K07359; EC 2.7.11.17]
* MAPK9 (121010516): mitogen-activated protein kinase 9 isoform X1 [K04440; EC 2.7.11.24]
* SQSTM1 (121010520): sequestosome-1 isoform X1 [K14381]
* ATG12 (121010556): ubiquitin-like protein ATG12 isoform X1 [K08336]
* PPP2CA (121010704): serine/threonine-protein phosphatase 2A catalytic subunit alpha isoform [K04382; EC 3.1.3.16]
* 121010934: high mobility group protein B1-like [K10802]
* RAB8A (121010943): ras-related protein Rab-8A [K07901]
* PIK3R2 (121011002): phosphatidylinositol 3-kinase regulatory subunit beta [K02649]
* UBA52 (121011025): ubiquitin-60S ribosomal protein L40 [K02927]
* AKT2 (121011444): RAC-beta serine/threonine-protein kinase isoform X1 [K04456; EC 2.7.11.1]
* TP53INP2 (121012283): tumor protein p53-inducible nuclear protein 2 isoform X1 [K21247]
* MAP1LC3A (121012286): microtubule-associated proteins 1A/1B light chain 3A [K10435]
* BCL2L1 (121012341): bcl-2-like protein 1 [K04570]
* VPS16 (121012415): vacuolar protein sorting-associated protein 16 homolog isoform X1 [K20180]
* SUPT20H (121012862): transcription factor SPT20 homolog isoform X1 [K21245]
* STX7 (121013456): syntaxin-7 isoform X1 [K08488]
* ATG10 (121013659): ubiquitin-like-conjugating enzyme ATG10 isoform X1 [K17888]
* ATG4D (121013980): cysteine protease ATG4D isoform X1 [K08342; EC 3.4.22.-]
* PRKACA (121014090): LOW QUALITY PROTEIN: cAMP-dependent protein kinase catalytic subunit alpha [K04345; EC 2.7.11.11]
* 121014128: immunoglobulin-binding protein 1-like [K17606]
* 121014135: cathepsin L [K01365; EC 3.4.22.15]
* CTSV (121014161): cathepsin L2 [K01365; EC 3.4.22.15]
* 121014190: cathepsin L [K01365; EC 3.4.22.15]
* 121014191: cathepsin L [K01365; EC 3.4.22.15]
* DAPK1 (121014192): death-associated protein kinase 1 isoform X1 [K08803; EC 2.7.11.1]
* WDR41 (121014195): WD repeat-containing protein 41 isoform X1 [K23610]
* ATG4B (121014311): cysteine protease ATG4B isoform X1 [K08342; EC 3.4.22.-]
* ATG16L1 (121014409): autophagy-related protein 16-1 isoform X1 [K17890]
* IRS1 (121014485): insulin receptor substrate 1 [K16172]
* OPTN (121014807): optineurin isoform X1 [K19946]
* PRKCQ (121014850): protein kinase C theta type isoform X1 [K18052; EC 2.7.11.13]
* PIK3R1 (121014969): phosphatidylinositol 3-kinase regulatory subunit alpha isoform X1 [K02649]
* 121014983: microtubule-associated proteins 1A\/1B light chain 3C-like [K10435]
* BECN2 (121014984): beclin-2 [K08334]
* MAP1LC3C (121015103): microtubule-associated proteins 1A/1B light chain 3C [K10435]
* AKT3 (121015111): RAC-gamma serine/threonine-protein kinase isoform X1 [K04456; EC 2.7.11.1]
* ERN1 (121015275): serine/threonine-protein kinase/endoribonuclease IRE1 isoform X1 [K08852; EC 2.7.11.1, 3.1.26.-]
* WIPI1 (121015327): WD repeat domain phosphoinositide-interacting protein 1 isoform X1 [K17908]
* SMCR8 (121015817): guanine nucleotide exchange protein SMCR8 [K23611]
* ULK2 (121015838): serine/threonine-protein kinase ULK2 isoform X1 [K08269; EC 2.7.11.1]
* GABARAP (121016026): gamma-aminobutyric acid receptor-associated protein [K08341]
* RPS27A (121016283): ubiquitin-40S ribosomal protein S27a [K02977]
* PTEN (121016570): phosphatidylinositol 3,4,5-trisphosphate 3-phosphatase and dual-specificity protein phosphatase PTEN isoform X1 [K01110; EC 3.1.3.16, 3.1.3.48, 3.1.3.67]
* PRKCD (121016847): protein kinase C delta type [K06068; EC 2.7.11.13]
* YKT6 (121016944): synaptobrevin homolog YKT6 [K08516]
* WIPI2 (121017530): WD repeat domain phosphoinositide-interacting protein 2 isoform X1 [K17908]
* 121017634: insulin receptor substrate 3 [K17445]
* RPTOR (121018030): regulatory-associated protein of mTOR isoform X1 [K07204]
* WDR45B (121018107): WD repeat domain phosphoinositide-interacting protein 3 isoform X1 [K22991]
* RRAS2 (121018181): ras-related protein R-Ras2 isoform X1 [K07830]
* RRAS (121018786): ras-related protein R-Ras isoform X1 [K07829]
* AKT1S1 (121018803): proline-rich AKT1 substrate 1 isoform X1 [K16184]
* RAB1A (121019101): ras-related protein Rab-1A [K07874]
* VAMP8 (121019164): vesicle-associated membrane protein 8 isoform X1 [K08512]
* PDPK1 (121019662): 3-phosphoinositide-dependent protein kinase 1 isoform X1 [K06276; EC 2.7.11.1]
* TSC2 (121019674): tuberin isoform X1 [K07207]
* MLST8 (121019680): target of rapamycin complex subunit LST8 isoform X1 [K08266]
* PIK3CD (121020585): phosphatidylinositol 4,5-bisphosphate 3-kinase catalytic subunit delta isoform isoform X1 [K00922; EC 2.7.1.153]
* MTOR (121021042): serine/threonine-protein kinase mTOR isoform X1 [K07203; EC 2.7.11.1]
* DAPK3 (121021440): death-associated protein kinase 3 [K08803; EC 2.7.11.1]
* MAP2K2 (121021465): dual specificity mitogen-activated protein kinase kinase 2 isoform X1 [K04369; EC 2.7.12.2]
* STK11 (121021482): serine/threonine-protein kinase STK11 isoform X1 [K07298; EC 2.7.11.1]
* RAB7B (121021726): ras-related protein Rab-7b isoform X1 [K07898]
* MAPK3 (121022226): mitogen-activated protein kinase 3 [K04371; EC 2.7.11.24]
* RAB7A (121022539): ras-related protein Rab-7a [K07897; EC 3.6.5.2]
* MTMR3 (121022644): myotubularin-related protein 3 isoform X1 [K18082; EC 3.1.3.48, 3.1.3.64, 3.1.3.95]
* ULK1 (121022734): serine/threonine-protein kinase ULK1 [K21357; EC 2.7.11.1]
* HRAS (121022826): GTPase HRas isoform X1 [K02833]
* RHEB (121022935): GTP-binding protein Rheb [K07208]
* ATG9B (121022953): autophagy-related protein 9B isoform X1 [K17907]
* MAPK1 (121023018): mitogen-activated protein kinase 1 [K04371; EC 2.7.11.24]
* SNAP29 (121023035): synaptosomal-associated protein 29 [K08509]
* RPS6KB2 (121023683): ribosomal protein S6 kinase beta-2 isoform X1 [K04688; EC 2.7.11.1]
* ATG2A (121023814): autophagy-related protein 2 homolog A isoform X1 [K17906]
* BAD (121023947): bcl2-associated agonist of cell death [K02158]
* CTSD (121023963): cathepsin D [K01379; EC 3.4.23.5]
* INS (121023965): insulin [K04526]
* IRS2 (121024217): insulin receptor substrate 2 [K07187]
* 121024295: cathepsin L [K01365; EC 3.4.22.15]
* 121024519: transcription factor SPT20 homolog [K21245]
* 121024682: Ras-related GTP-binding protein A/B [K16185]
* RAB39B (121024832): ras-related protein Rab-39B [K07925]
* 121024997: LOW QUALITY PROTEIN: ubiquitin-40S ribosomal protein S27a-like [K02977]
* IGBP1 (121025239): immunoglobulin-binding protein 1 [K17606]
* LAMP2 (121025434): lysosome-associated membrane glycoprotein 2 [K06528]
* IRS4 (121025718): LOW QUALITY PROTEIN: insulin receptor substrate 4 [K17446]
* ATG4A (121025767): cysteine protease ATG4A [K08342; EC 3.4.22.-]
* WDR45 (121025915): WD repeat domain phosphoinositide-interacting protein 4 isoform X1 [K22991]
* 121026147: ubiquitin-40S ribosomal protein S27a-like [K02977]
* 121026251: cathepsin L [K01365; EC 3.4.22.15]
* 121026350: cathepsin L [K01365; EC 3.4.22.15]
* 121026362: cathepsin L [K01365; EC 3.4.22.15]
* RRAGC (121026893): ras-related GTP-binding protein C [K16186]
* CTSB (121027009): cathepsin B isoform X1 [K01363; EC 3.4.22.1]
* PIK3R3 (121027050): phosphatidylinositol 3-kinase regulatory subunit gamma [K02649]
* PRKAA2 (121027198): 5'-AMP-activated protein kinase catalytic subunit alpha-2 [K07198; EC 2.7.11.31]
* ATG4C (121027239): cysteine protease ATG4C isoform X1 [K08342; EC 3.4.22.-]
* PRKACB (121027378): cAMP-dependent protein kinase catalytic subunit beta isoform X1 [K04345; EC 2.7.11.11]
* SH3GLB1 (121027417): endophilin-B1 isoform X1 [K11248]
* NRAS (121027738): GTPase NRas [K07828]
* TAX1BP1 (121028561): tax1-binding protein 1 isoform X1 [K21347]
* VPS41 (121028920): vacuolar protein sorting-associated protein 41 homolog isoform X1 [K20184]
* 121029203: high mobility group protein B1-like [K10802]
* RAB33B (121029508): ras-related protein Rab-33B [K07920]
* RRAGD (121029776): ras-related GTP-binding protein D [K16186]
* MAP3K7 (121029788): mitogen-activated protein kinase kinase kinase 7 isoform X1 [K04427; EC 2.7.11.25]
* ATG5 (121029845): autophagy protein 5 isoform X1 [K08339]
* TANK (121030608): TRAF family member-associated NF-kappa-B activator [K12650]
* GORASP2 (121030685): Golgi reassembly-stacking protein 2 [K26797]
* CFLAR (121030906): CASP8 and FADD-like apoptosis regulator isoform X1 [K04724]
* ATG9A (121031096): autophagy-related protein 9A [K17907]
* ATG14 (121031803): beclin 1-associated autophagy-related key regulator [K17889]
* HIF1A (121031872): hypoxia-inducible factor 1-alpha [K08268]
* EIF2S1 (121031936): eukaryotic translation initiation factor 2 subunit 1 [K03237]
* ZFYVE1 (121032009): zinc finger FYVE domain-containing protein 1 isoform X1 [K17603]
* ATG2B (121032262): autophagy-related protein 2 homolog B isoform X1 [K17906]
* AKT1 (121032358): RAC-alpha serine/threonine-protein kinase isoform X1 [K04456; EC 2.7.11.1]
* BCL2 (121032687): apoptosis regulator Bcl-2 [K02161]
* 121032947: high mobility group protein B1-like [K10802]
* EPG5 (121032982): ectopic P granules protein 5 homolog [K23883]
* PIK3C3 (121032993): phosphatidylinositol 3-kinase catalytic subunit type 3 [K00914; EC 2.7.1.137]
* MAPK10 (121033019): mitogen-activated protein kinase 10 isoform X1 [K04440; EC 2.7.11.24]
* WDFY3 (121033111): WD repeat and FYVE domain-containing protein 3 isoform X1 [K22262]
* GORASP1 (121033478): Golgi reassembly-stacking protein 1 isoform X1 [K26797]
* PIK3R4 (121033661): phosphoinositide 3-kinase regulatory subunit 4 [K08333; EC 2.7.11.1]
* MRAS (121033726): ras-related protein M-Ras isoform X1 [K07831]
* PIK3CB (121033733): phosphatidylinositol 4,5-bisphosphate 3-kinase catalytic subunit beta isoform [K00922; EC 2.7.1.153]
* PIK3CA (121034018): phosphatidylinositol 4,5-bisphosphate 3-kinase catalytic subunit alpha isoform [K00922; EC 2.7.1.153]
* RRAGA (121034502): ras-related GTP-binding protein A [K16185]
* C9orf72 (121034547): guanine nucleotide exchange C9orf72 homolog [K23609]
* STX17 (121034743): syntaxin-17 [K08491]
* 121034964: LOW QUALITY PROTEIN: ras-related protein Rab-7a-like [K07897; EC 3.6.5.2]
* TSC1 (121035151): hamartin isoform X1 [K07206]
* VPS11 (121035497): vacuolar protein sorting-associated protein 11 homolog isoform X1 [K20179]
* ATG3 (121036235): ubiquitin-like-conjugating enzyme ATG3 [K08343]
* RUBCN (121036371): run domain Beclin-1-interacting and cysteine-rich domain-containing protein isoform X1 [K19330]
* NRBF2 (121036680): nuclear receptor-binding factor 2 isoform X1 [K21246]
* DDIT4 (121036765): DNA damage-inducible transcript 4 protein [K08270]
* MAPK8 (121036923): mitogen-activated protein kinase 8 isoform X1 [K04440; EC 2.7.11.24]
* BNIP3 (121037403): BCL2/adenovirus E1B 19 kDa protein-interacting protein 3 [K15464]
* PRAP1 (121037443): proline-rich acidic protein 1 [K21250]
* LAMP1 (121037679): lysosome-associated membrane glycoprotein 1 [K06528]
* RB1CC1 (121038271): RB1-inducible coiled-coil protein 1 isoform X1 [K17589]
* ATG101 (121038547): autophagy-related protein 101 [K19730]
* 121038626: LOW QUALITY PROTEIN: high mobility group protein B1-like [K10802]
* KRAS (121038809): GTPase KRas isoform X1 [K07827]
* GABARAPL1 (121038952): gamma-aminobutyric acid receptor-associated protein-like 1 [K08341]
* ATG16L2 (121039241): protein Atg16l2 isoform X1 [K20868]
* UVRAG (121039299): UV radiation resistance-associated gene protein isoform X1 [K21249]
* PPP2CB (121039795): serine/threonine-protein phosphatase 2A catalytic subunit beta isoform [K04382; EC 3.1.3.16]
* TBK1 (121040822): serine/threonine-protein kinase TBK1 isoform X1 [K05410; EC 2.7.11.10]
* RAF1 (121041241): RAF proto-oncogene serine/threonine-protein kinase isoform X1 [K04366; EC 2.7.11.1]
* ATG7 (121041251): ubiquitin-like modifier-activating enzyme ATG7 isoform X1 [K08337]
* MTMR14 (121041285): myotubularin-related protein 14 isoform X1 [K18086; EC 3.1.3.64, 3.1.3.95]
* ITPR1 (121041326): inositol 1,4,5-trisphosphate receptor type 1 isoform X1 [K04958]
* EIF2AK4 (121041490): eIF-2-alpha kinase GCN2 isoform X1 [K16196; EC 2.7.11.1]
* VPS18 (121041529): vacuolar protein sorting-associated protein 18 homolog isoform X1 [K20181]
* VPS39 (121041560): vam6/Vps39-like protein isoform X1 [K20183]
* DAPK2 (121041817): death-associated protein kinase 2 isoform X1 [K08803; EC 2.7.11.1]
* MAP2K1 (121041863): dual specificity mitogen-activated protein kinase kinase 1 isoform X1 [K04368; EC 2.7.12.2]
* IGF1R (121042474): insulin-like growth factor 1 receptor isoform X1 [K05087; EC 2.7.10.1]
* DEPTOR (121042910): DEP domain-containing mTOR-interacting protein [K20402]
* ATG13 (121043466): autophagy-related protein 13 isoform X1 [K08331]
* AMBRA1 (121043470): activating molecule in BECN1-regulated autophagy protein 1 isoform X1 [K17985]
* TRAF6 (121043535): TNF receptor-associated factor 6 [K03175; EC 2.3.2.27]
* PRKAA1 (121043998): 5'-AMP-activated protein kinase catalytic subunit alpha-1 isoform X1 [K07198; EC 2.7.11.31]
* BIRC6 (121044324): baculoviral IAP repeat-containing protein 6 isoform X1 [K10586; EC 2.3.2.23]
* EIF2AK3 (121044477): eukaryotic translation initiation factor 2-alpha kinase 3 isoform X1 [K08860; EC 2.7.11.1]
* RPS6KB1 (121044690): ribosomal protein S6 kinase beta-1 isoform X1 [K04688; EC 2.7.11.1]
* VMP1 (121044694): vacuole membrane protein 1 isoform X1 [K21248]
* MTMR4 (121044716): myotubularin-related protein 4 isoform X1 [K18082; EC 3.1.3.48, 3.1.3.64, 3.1.3.95]
* CALCOCO2 (121044832): calcium-binding and coiled-coil domain-containing protein 2 isoform X1 [K21348]
* BECN1 (121045044): beclin-1 isoform X1 [K08334]
* NBR1 (121045060): next to BRCA1 gene 1 protein isoform X1 [K17987]

Compounds on the reference map, across all species
GDP; GTP; Phosphatidylethanolamine; 1-Phosphatidyl-D-myo-inositol; 1-Phosphatidyl-1D-myo-inositol 3-phosphate; Phosphatidylinositol-3,4,5-trisphosphate

Name of this pathway: Autophagy - animal - Herpailurus yagouaroundi (jaguarundi)
KEGG pathway pyu04140
Class: Cellular Processes > Transport and catabolism

Autophagy (or macroautophagy) is a cellular catabolic pathway involving in protein degradation, organelle turnover, and non-selective breakdown of cytoplasmic components, which is evolutionarily conserved among eukaryotes and exquisitely regulated. This progress initiates with production of the autophagosome, a double-membrane intracellular structure of reticular origin that engulfs cytoplasmic contents and ultimately fuses with lysosomes for cargo degradation. Autophagy is regulated in response to extra- or intracellular stress and signals such as starvation, growth factor deprivation and ER stress. Constitutive level of autophagy plays an important role in cellular homeostasis and maintains quality control of essential cellular components.

Related pathways
* MAPK signaling pathway; Protein processing in endoplasmic reticulum; Lysosome; mTOR signaling pathway; AMPK signaling pathway; Insulin signaling pathway
